Organism: Shimia thalassica. Proteins placed by automatic annotation (unreviewed entries).

Member: glycine hydroxymethyltransferase (EC 2.1.2.1); D-alanine 2-hydroxymethyltransferase (EC 2.1.2.7). Genes: glyA1 (PH7735_02246, A0A0P1I9H9)
  (6R)-5,10-methylene-5,6,7,8-tetrahydrofolate + glycine + H2O = (6S)-5,6,7,8-tetrahydrofolate + L-serine [RHEA:15481]
  (6R)-5,10-methylene-5,6,7,8-tetrahydrofolate + D-alanine + H2O = 2-methylserine + (6S)-5,6,7,8-tetrahydrofolate [RHEA:10064]
Member: methylenetetrahydrofolate reductase (NADH) (EC 1.5.1.54); methylenetetrahydrofolate reductase [NAD(P)H] (EC 1.5.1.20). Genes: metF (PH7735_01375, A0A0P1IP15)
  (6S)-5-methyl-5,6,7,8-tetrahydrofolate + NAD(+) = (6R)-5,10-methylene-5,6,7,8-tetrahydrofolate + NADH + H(+) [RHEA:19821]
Member: formate--tetrahydrofolate ligase (EC 6.3.4.3). Genes: fhs (PH7735_00729, A0A0P1I385)
  (6S)-5,6,7,8-tetrahydrofolate + formate + ATP = (6R)-10-formyltetrahydrofolate + ADP + phosphate [RHEA:20221]
Member: methylenetetrahydrofolate dehydrogenase (NADP(+)) (EC 1.5.1.5); methenyltetrahydrofolate cyclohydrolase (EC 3.5.4.9). Genes: folD_1 (PH7735_00731, A0A0P1IFA6)
  (6R)-5,10-methylene-5,6,7,8-tetrahydrofolate + NADP(+) = (6R)-5,10-methenyltetrahydrofolate + NADPH [RHEA:22812]
  (6R)-5,10-methenyltetrahydrofolate + H2O = (6R)-10-formyltetrahydrofolate + H(+) [RHEA:23700]
Member: methenyltetrahydrofolate cyclohydrolase (EC 3.5.4.9); methylenetetrahydrofolate dehydrogenase (NADP(+)) (EC 1.5.1.5). Genes: folD_2 (PH7735_00732, A0A0N7M8G2)
  (6R)-5,10-methenyltetrahydrofolate + H2O = (6R)-10-formyltetrahydrofolate + H(+) [RHEA:23700]
  (6R)-5,10-methylene-5,6,7,8-tetrahydrofolate + NADP(+) = (6R)-5,10-methenyltetrahydrofolate + NADPH [RHEA:22812]

Pathway: tetrahydrofolate interconversion (one-carbon metabolism) in Shimia thalassica.
